Divinyl ether biosynthesis II (13-LOX)

Organism: Manihot esculenta
Source: Plant Reactome R-MES-1119566; GO: ether biosynthetic process (GO:1901503)

Inferred computationally, by protein orthology, from the curated rice pathway; names of forms and residue numbers follow that pathway's proteins.

Parent pathway: Secondary metabolism

Steps:

Step 1. Lipoxygenase
Equation: LINA + O2 => 13-HPOD
Takes place in: cytosol
Where:
  LINA = linoleic acid
  13-HPOD = 13(S)-HPODE